Organism: Brachypodium distachyon
Source: MapMan bin assignment (PLAZA 5.0)

Genes assigned to this bin (3):
- LOC100829558 (UMP-CMP kinase 2)
- LOC100836311 (UMP-CMP kinase 3)
- LOC100841564 (UMP-CMP kinase 1)

MapMan bin: Nucleotide metabolism > pyrimidines > phosphotransfers > uridylate kinase
Identifier: 6.2.3.1
Parent bin: Nucleotide metabolism > pyrimidines > phosphotransfers
